L-arabinan degradation in Schizopora paradoxa

Class: Glycan metabolism. Proteins placed by automatic annotation (unreviewed entries).

Other members. Genes: SCHPADRAFT_917650 (A0A0H2R3F8), SCHPADRAFT_706959 (A0A0H2R3M0), SCHPADRAFT_905275 (A0A0H2RK45)
